One subsystem of EMBL GEMs Gordonia effusa NBRC 100432, a genome-scale metabolic model of Gordonia effusa NBRC 100432: 11 reactions and 9 genes.
The model file names no subsystems; reactions are grouped by the subsystem or pathway that their identifiers have in BiGG, VMH, KEGG or MetaCyc, so a group may be only a fragment of its pathway.

1. Palmitoyl CoA desaturase  n C160CoA   n C161CoA, EC 1.14.19.1
   H+ + Nicotinamide adenine dinucleotide phosphate - reduced + O2 + Palmitoyl-CoA (n-C16:0CoA) => 2 H2O + Hexadecenoyl-CoA (n-C16:1CoA) + Nicotinamide adenine dinucleotide phosphate  (cytosol)
   Genes: WP_007315840.1

2. Stearoyl CoA desaturase  n C180CoA   n C181CoA, EC 1.14.19.1
   H+ + Nicotinamide adenine dinucleotide phosphate - reduced + O2 + Stearoyl-CoA (n-C18:0CoA) => 2 H2O + Nicotinamide adenine dinucleotide phosphate + Octadecenoyl-CoA (n-C18:1CoA)  (cytosol)
   Genes: WP_007318814.1 or WP_007319824.1

3. FAO10
   ATP + 9 Coenzyme A + 7 Flavin adenine dinucleotide oxidized + 8 H2O + 8 Nicotinamide adenine dinucleotide + Octadecenoate (n-C18:1) => 9 Acetyl-CoA + AMP + 7 Flavin adenine dinucleotide reduced + 8 H+ + 8 Nicotinamide adenine dinucleotide - reduced + Diphosphate  (cytosol)
   Genes: WP_007316319.1 and WP_007316320.1 and WP_007316861.1 and WP_007318827.1

4. FAO11
   ATP + 8 Coenzyme A + 6 Flavin adenine dinucleotide oxidized + 7 H2O + Hexadecenoate (n-C16:1) + 7 Nicotinamide adenine dinucleotide => 8 Acetyl-CoA + AMP + 6 Flavin adenine dinucleotide reduced + 7 H+ + 7 Nicotinamide adenine dinucleotide - reduced + Diphosphate  (cytosol)
   Genes: WP_007316319.1 and WP_007316320.1 and WP_007316861.1 and WP_007318827.1

5. Fatty acid synthase  n C140, EC 2.3.1.85
   Dodecanoate (n-C12:0) + 3 H+ + Malonyl-CoA + 2 Nicotinamide adenine dinucleotide phosphate - reduced => CO2 + Coenzyme A + H2O + 2 Nicotinamide adenine dinucleotide phosphate + Tetradecanoate (n-C14:0)  (cytosol)
   Genes: WP_007318751.1

6. Fatty acid oxidation (tetradecanoate)
   ATP + 7 Coenzyme A + 6 Flavin adenine dinucleotide oxidized + 6 H2O + 6 Nicotinamide adenine dinucleotide + Tetradecanoate (n-C14:0) => 7 Acetyl-CoA + AMP + 6 Flavin adenine dinucleotide reduced + 6 H+ + 6 Nicotinamide adenine dinucleotide - reduced + Diphosphate  (cytosol)
   Genes: WP_007316319.1 and WP_007316320.1 and WP_007316861.1 and WP_007318827.1

7. PLCD
   H2O + Phosphatidyl 1D myo inositol => 1,2-Diacyl-sn-glycerol (dihexadecanoyl, n-C16:0) + H+ + 1D-myo-Inositol 1-phosphate  (cytosol)
   Genes: WP_040525701.1

8. PLIPA1E160, EC 3.1.1.32
   H2O + Phosphatidylethanolamine (dihexadecanoyl, n-C16:0) => 2-Acyl-sn-glycero-3-phosphoethanolamine (n-C16:0) + H+ + Hexadecanoate (n-C16:0)  (cytosol)

9. Fatty acid oxidation (n-C16:0)
   ATP + 8 Coenzyme A + 7 Flavin adenine dinucleotide oxidized + 7 H2O + Hexadecanoate (n-C16:0) + 7 Nicotinamide adenine dinucleotide => 8 Acetyl-CoA + AMP + 7 Flavin adenine dinucleotide reduced + 7 H+ + 7 Nicotinamide adenine dinucleotide - reduced + Diphosphate  (cytosol)
   Genes: WP_007316319.1 and WP_007316320.1 and WP_007316861.1 and WP_007318827.1

10. PLIPA1E180, EC 3.1.1.32
   H2O + Phosphatidylethanolamine (dioctadecanoyl, n-C18:0) => 2-Acyl-sn-glycero-3-phosphoethanolamine (n-C18:0) + H+ + Octadecanoate (n-C18:0)  (cytosol)

11. Fatty acid oxidation (octadecanoate)
   ATP + 9 Coenzyme A + 8 Flavin adenine dinucleotide oxidized + 8 H2O + 8 Nicotinamide adenine dinucleotide + Octadecanoate (n-C18:0) => 9 Acetyl-CoA + AMP + 8 Flavin adenine dinucleotide reduced + 8 H+ + 8 Nicotinamide adenine dinucleotide - reduced + Diphosphate  (cytosol)
   Genes: WP_007316319.1 and WP_007316320.1 and WP_007316861.1 and WP_007318827.1

Subsystem: Fatty Acid Metabolism